# N-Glycan biosynthesis - Cynoglossus semilaevis (tongue sole)
KEGG pathway csem00510
Organism: Cynoglossus semilaevis (tongue sole) (Eukaryotes > Animals > Fishes > other Teleostei)
Projected from a reference pathway through KEGG orthologs, so not all of it need apply to this organism.
Class: Metabolism > Glycan biosynthesis and metabolism

N-glycans or asparagine-linked glycans are major constituents of glycoproteins in eukaryotes. N-glycans are covalently attached to asparagine with the consensus sequence of Asn-X-Ser/Thr by an N-glycosidic bond, GlcNAc b1- Asn. Biosynthesis of N-glycans begins on the cytoplasmic face of the ER membrane with the transferase reaction of UDP-GlcNAc and the lipid-like precursor P-Dol (dolichol phosphate) to generate GlcNAc a1- PP-Dol. After sequential addition of monosaccharides by ALG glycosyltransferases, the N-glycan precursor is attached by the OST (oligosaccharyltransferase) complex to the polypeptide chain that is being synthesized and translocated through the ER membrane. The protein-bound N-glycan precursor is subsequently trimmed, extended, and modified in the ER and Golgi by a complex series of reactions catalyzed by membrane-bound glycosidases and glycosyltransferases. N-glycans thus synthesized are classified into three types: high-mannose type, complex type, and hybrid type. Defects in N-glycan biosynthesis lead to a variety of human diseases known as congenital disorders of glycosylation.

## N-glycan precursor biosynthesis (module M00055, complete in this genome)
1) Dolichyl phosphate => N-Acetyl-D-glucosaminyldiphosphodolichol. UDP-N-acetyl-alpha-D-glucosamine + Dolichyl phosphate <=> UMP + N-Acetyl-D-glucosaminyldiphosphodolichol (R05969, EC 2.7.8.15). Catalysed by UDP-N-acetylglucosamine--dolichyl-phosphate N-acetylglucosaminephosphotransferase: dpagt1 (103395310).
2) N-Acetyl-D-glucosaminyldiphosphodolichol => N,N'-Chitobiosyldiphosphodolichol. UDP-N-acetyl-D-glucosamine + N-Acetyl-D-glucosaminyldiphosphodolichol <=> UDP + N,N'-Chitobiosyldiphosphodolichol (R05970, EC 2.4.1.141). Catalysed by beta-1,4-N-acetylglucosaminyltransferase: alg13 (103383283), zgc:92907 (103390848); beta-1,4-N-acetylglucosaminyltransferase: alg14 (103376842).
3) N,N'-Chitobiosyldiphosphodolichol => (GlcNAc)2 (Man)1 (PP-Dol)1. GDP-D-mannose + N,N'-Chitobiosyldiphosphodolichol <=> GDP + G00003 (R05972, EC 2.4.1.142). Catalysed by beta-1,4-mannosyltransferase: alg1 (103393481).
4) (GlcNAc)2 (Man)1 (PP-Dol)1 => (GlcNAc)2 (Man)2 (PP-Dol)1. GDP-D-mannose + G00003 <=> GDP + G00004 (R05973, EC 2.4.1.132). Catalysed by alpha-1,3/alpha-1,6-mannosyltransferase: alg2 (103388137).
5) (GlcNAc)2 (Man)2 (PP-Dol)1 => (GlcNAc)2 (Man)3 (PP-Dol)1. GDP-D-mannose + G00004 <=> GDP + G00005 (R06238, EC 2.4.1.257). Catalysed by alpha-1,3/alpha-1,6-mannosyltransferase: alg2.
6) (GlcNAc)2 (Man)3 (PP-Dol)1 => (GlcNAc)2 (Man)4 (PP-Dol)1. G00005 + GDP-D-mannose <=> G10526 + GDP (R06127, EC 2.4.1.131). Catalysed by alpha-1,2-mannosyltransferase: alg11 (103389882).
7) (GlcNAc)2 (Man)4 (PP-Dol)1 => (GlcNAc)2 (Man)5 (PP-Dol)1. G10526 + GDP-D-mannose <=> G00006 + GDP (R06128, EC 2.4.1.131). Catalysed by alpha-1,2-mannosyltransferase: alg11.
8) (GlcNAc)2 (Man)5 (PP-Dol)1 => (GlcNAc)2 (Man)6 (PP-Dol)1. Dolichyl phosphate D-mannose + G00006 <=> Dolichyl phosphate + G10595 (R06258, EC 2.4.1.258). Catalysed by alpha-1,3-mannosyltransferase: alg3 (103395988).
9) (GlcNAc)2 (Man)6 (PP-Dol)1 => (GlcNAc)2 (Man)7 (PP-Dol)1. Dolichyl phosphate D-mannose + G10595 <=> Dolichyl phosphate + G10596 (R06259, EC 2.4.1.259). Catalysed by alpha-1,2-mannosyltransferase: alg9 (103395152).
10) (GlcNAc)2 (Man)7 (PP-Dol)1 => (GlcNAc)2 (Man)8 (PP-Dol)1. Dolichyl phosphate D-mannose + G10596 <=> Dolichyl phosphate + G10597 (R06260, EC 2.4.1.260). Catalysed by alpha-1,6-mannosyltransferase: alg12 (103382918).
11) (GlcNAc)2 (Man)8 (PP-Dol)1 => (GlcNAc)2 (Man)9 (PP-Dol)1. Dolichyl phosphate D-mannose + G10597 <=> Dolichyl phosphate + G00007 (R06261, EC 2.4.1.261). Catalysed by alpha-1,2-mannosyltransferase: alg9.
12) From the substrate of step 1: Dolichyl phosphate => Dolichyl beta-D-glucosyl phosphate. UDP-glucose + Dolichyl phosphate <=> UDP + Dolichyl beta-D-glucosyl phosphate (R01005, EC 2.4.1.117). Catalysed by dolichyl-phosphate beta-glucosyltransferase: alg5 (103395220).
13) Dolichyl beta-D-glucosyl phosphate + (GlcNAc)2 (Man)9 (PP-Dol)1 => (Glc)1 (GlcNAc)2 (Man)9 (PP-Dol)1. Dolichyl D-glucosyl phosphate + G00007 <=> Dolichyl phosphate + G10598 (R06262, EC 2.4.1.267). Catalysed by alpha-1,3-glucosyltransferase: alg6 (103395481).
14) (Glc)1 (GlcNAc)2 (Man)9 (PP-Dol)1 => (Glc)2 (GlcNAc)2 (Man)9 (PP-Dol)1. Dolichyl D-glucosyl phosphate + G10598 <=> Dolichyl phosphate + G10599 (R06263, EC 2.4.1.265). Catalysed by alpha-1,3-glucosyltransferase: alg8 (103395644).
15) (Glc)2 (GlcNAc)2 (Man)9 (PP-Dol)1 => (Glc)3 (GlcNAc)2 (Man)9 (PP-Dol)1. Dolichyl D-glucosyl phosphate + G10599 <=> Dolichyl phosphate + G00008 (R06264, EC 2.4.1.256). Catalysed by alpha-1,2-glucosyltransferase: alg10 (103382932).

## N-glycan biosynthesis, complex type (module M00075, complete in this genome)
1) (GlcNAc)3 (Man)5 (Asn)1 => (GlcNAc)3 (Man)3 (Asn)1. G00013 + 2 H2O <=> G00014 + 2 alpha-D-Mannose (R05984, EC 3.2.1.114). Catalysed by alpha-mannosidase II: man2a2 (103380513), man2a1 (103390365).
2) (GlcNAc)3 (Man)3 (Asn)1 => (GlcNAc)4 (Man)3 (Asn)1. UDP-N-acetyl-D-glucosamine + G00014 <=> UDP + G00015 (R05985, EC 2.4.1.143). Catalysed by alpha-1,6-mannosyl-glycoprotein beta-1,2-N-acetylglucosaminyltransferase: mgat2 (103380991), 103398574.
3) (GlcNAc)4 (Man)3 (Asn)1 => (GlcNAc)5 (Man)3 (Asn)1. UDP-N-acetyl-D-glucosamine + G00015 <=> UDP + G00019 (R05986, EC 2.4.1.144). Catalysed by beta-1,4-mannosyl-glycoprotein beta-1,4-N-acetylglucosaminyltransferase: mgat3b (103383418).
4) From the product of step 2: (GlcNAc)4 (Man)3 (Asn)1 => (GlcNAc)5 (Man)3 (Asn)1. UDP-N-acetyl-D-glucosamine + G00015 <=> UDP + G00020 (R05987, EC 2.4.1.145). Catalysed by alpha-1,3-mannosylglycoprotein beta-1,4-N-acetylglucosaminyltransferase A/B: mgat4b (103391069), mgat4b (103391477), mgat4a (103391698).
5) (GlcNAc)5 (Man)3 (Asn)1 => (GlcNAc)6 (Man)3 (Asn)1. UDP-N-acetyl-D-glucosamine + G00020 <=> UDP + G00021 (R05991, EC 2.4.1.155). Catalysed by alpha-1,3(6)-mannosylglycoprotein beta-1,6-N-acetyl-glucosaminyltransferase: mgat5 (103389683); mannosyl alpha-1,6-glycoprotein beta-1,6-N-acetyl-glucosaminyltransferase, isozyme B: 103383590, mgat5b (103393196).
6) (GlcNAc)6 (Man)3 (Asn)1 => (GlcNAc)7 (Man)3 (Asn)1. UDP-N-acetyl-D-glucosamine + G00021 <=> UDP + G00022 (R05992, EC 2.4.1.201). Catalysed by alpha-1,3-mannosylglycoprotein beta-1,4-N-acetylglucosaminyltransferase C: 103380004, 103384716, mgat4c (103398884).
7) From the product of step 2: (GlcNAc)4 (Man)3 (Asn)1 => Core fucose. GDP-L-fucose + G00015 <=> GDP + Core fucose (R05988, EC 2.4.1.68). Catalysed by glycoprotein 6-alpha-L-fucosyltransferase: fut8 (103381164).
8) Core fucose => (Gal)2 (GlcNAc)4 (LFuc)1 (Man)3 (Asn)1. 2 UDP-D-galactose + Core fucose <=> 2 UDP + G00017 (R05989, EC 2.4.1.38). Catalysed by beta-1,4-galactosyltransferase 1: 103376904, b4galt1l (103390794); beta-1,4-galactosyltransferase 2: b4galt2 (103396367); beta-1,4-galactosyltransferase 3: 103377879, b4galt3 (103384643), 103388849.
9) (Gal)2 (GlcNAc)4 (LFuc)1 (Man)3 (Asn)1 => DS 3. Reaction R05990. No gene is listed for this step.

## N-glycan precursor trimming (module M00073, complete in this genome)
1) (Glc)3 (GlcNAc)2 (Man)9 (Asn)1 => (Glc)2 (GlcNAc)2 (Man)9 (Asn)1. H2O + G00009 <=> beta-D-Glucose + G00171 (R05979, EC 3.2.1.106). Catalysed by mannosyl-oligosaccharide glucosidase: mogs (103383539).
2) (Glc)2 (GlcNAc)2 (Man)9 (Asn)1 => (Glc)1 (GlcNAc)2 (Man)9 (Asn)1. H2O + G00171 <=> D-Glucose + G00010 (R05980, EC 3.2.1.207). Catalysed by mannosyl-oligosaccharide alpha-1,3-glucosidase: ganabb (103390815).
3) (Glc)1 (GlcNAc)2 (Man)9 (Asn)1 => (GlcNAc)2 (Man)9 (Asn)1. H2O + G00010 <=> D-Glucose + G00011 (R05981, EC 3.2.1.207). Catalysed by mannosyl-oligosaccharide alpha-1,3-glucosidase: ganabb.
4) (GlcNAc)2 (Man)9 (Asn)1 => (GlcNAc)2 (Man)8 (Asn)1. H2O + G00011 <=> D-Mannose + G10694 (R06722, EC 3.2.1.209). Catalysed by endoplasmic reticulum Man9GlcNAc2 1,2-alpha-mannosidase: man1b1a (103389019), man1b1b (103397364).
5) (GlcNAc)2 (Man)8 (Asn)1 => (GlcNAc)2 (Man)5 (Asn)1. G10694 + 3 H2O <=> G00012 + 3 D-Mannose (R12479, EC 3.2.1.113). Catalysed by mannosyl-oligosaccharide alpha-1,2-mannosidase: man1a1 (103381156), 103387925, man1a2 (103391752).

## Further reactions
- (Glc)3 (GlcNAc)2 (Man)9 (PP-Dol)1 + Protein asparagine => Dolichyl diphosphate + (Glc)3 (GlcNAc)2 (Man)9 (Asn)1. Protein asparagine + G00008 <=> Dolichyl diphosphate + G00009 (R05976, EC 2.4.99.18). Catalysed by dolichyl-diphosphooligosaccharide---protein glycosyltransferase: 103388881, 103394298, stt3a (103394815); dolichyl-diphosphooligosaccharide---protein glycosyltransferase subunit 1 (ribophorin I): rpn1 (103386170); dolichyl-diphosphooligosaccharide---protein glycosyltransferase subunit 2 (ribophorin II): rpn2 (103386345); dolichyl-diphosphooligosaccharide---protein glycosyltransferase subunit DAD1/OST2: dad1 (103396204); dolichyl-diphosphooligosaccharide---protein glycosyltransferase subunit DDOST/WBP1: ddost (103384787); dolichyl-diphosphooligosaccharide---protein glycosyltransferase subunit MAGT1/TUSC3: tusc3 (103384100), 103391437; oligosaccharyltransferase complex subunit OSTC: ostc (103390457); transmembrane protein 258: tmem258 (103380273); dolichyl-diphosphooligosaccharide--protein glycosyltransferase subunit KCP2: krtcap2 (103399550).
- Dolichol => Dolichyl phosphate. CTP + Dolichol <=> CDP + Dolichyl phosphate (R01018, EC 2.7.1.108). Catalysed by dolichol kinase: dolk (103390100).
- GDP-mannose + Dolichyl phosphate => Dolichyl phosphate D-mannose. GDP-mannose + Dolichyl phosphate <=> GDP + Dolichyl phosphate D-mannose (R01009, EC 2.4.1.83). Catalysed by dolichol-phosphate mannosyltransferase: dpm1 (103384682); dolichol phosphate-mannose biosynthesis regulatory protein: dpm2 (103389176); dolichol-phosphate mannosyltransferase subunit 3: 103394521, 103399145.
- (GlcNAc)2 (Man)5 (Asn)1 => (GlcNAc)3 (Man)5 (Asn)1. UDP-N-acetyl-D-glucosamine + G00012 <=> UDP + G00013 (R05983, EC 2.4.1.101). Catalysed by alpha-1,3-mannosyl-glycoprotein beta-1,2-N-acetylglucosaminyltransferase: mgat1a (103388839), mgat1b (103394316).
- Dolichyl diphosphate => Dolichyl phosphate. Dolichyl diphosphate + H2O <=> Dolichyl phosphate + Orthophosphate (R01004, EC 3.6.1.43). Catalysed by dolichyldiphosphatase: dolpp1 (103390094).
- Polyprenol => Dolichol. Dolichol + NADP+ <=> Polyprenol + NADPH + H+ (R12299, EC 1.3.1.94). Catalysed by 3-oxo-5-alpha-steroid 4-dehydrogenase 3 / polyprenol reductase: srd5a3 (103376703).
- Polyprenol => ditrans,polycis-Polyprenal. Polyprenol + NAD+ <=> ditrans,polycis-Polyprenal + NADH + H+ (R13402, EC 1.1.1.441). Catalysed by polyprenol dehydrogenase [NAD(P)H]: dhrsx (103392243).
- ditrans,polycis-Polyprenal => Dolichal. Dolichal + NADP+ <=> ditrans,polycis-Polyprenal + NADPH + H+ (R13444, EC 1.3.1.94). Catalysed by 3-oxo-5-alpha-steroid 4-dehydrogenase 3 / polyprenol reductase: srd5a3.
- Dolichal => Dolichol. Dolichol + NADP+ <=> Dolichal + NADPH + H+ (R13403, EC 1.1.1.441). Catalysed by polyprenol dehydrogenase [NAD(P)H]: dhrsx.

## Interactions and regulation (reference wiring, genes placed by orthology)
- man1b1a/man1b1b is linked to man1a1/man1a2/103387925 [MAN1A_C] (relation type not given).
- man1a1/man1a2/103387925 [MAN1A_C] is linked to mgat1a/mgat1b (relation type not given).

## Other genes on the map
- st6gal2a (103391691): beta-galactoside alpha-2,6-sialyltransferase 2 [K00779; EC 2.4.3.1]

## Compounds on the reference map, across all species
GDP-mannose; Dolichyl phosphate; Dolichol; Dolichyl diphosphate; Dolichyl beta-D-glucosyl phosphate; Protein asparagine; Dolichyl phosphate D-mannose; Polyprenol; ditrans,polycis-Polyprenal; Dolichal; N-Acetyl-D-glucosaminyldiphosphodolichol; N,N'-Chitobiosyldiphosphodolichol; (GlcNAc)2 (Man)1 (PP-Dol)1; (GlcNAc)2 (Man)2 (PP-Dol)1; (GlcNAc)2 (Man)3 (PP-Dol)1; (GlcNAc)2 (Man)5 (PP-Dol)1; (GlcNAc)2 (Man)9 (PP-Dol)1; (Glc)3 (GlcNAc)2 (Man)9 (PP-Dol)1; (Glc)3 (GlcNAc)2 (Man)9 (Asn)1; (Glc)1 (GlcNAc)2 (Man)9 (Asn)1; (GlcNAc)2 (Man)9 (Asn)1; (GlcNAc)2 (Man)5 (Asn)1; (GlcNAc)3 (Man)5 (Asn)1; (GlcNAc)3 (Man)3 (Asn)1; (GlcNAc)4 (Man)3 (Asn)1; Core fucose; (Gal)2 (GlcNAc)4 (LFuc)1 (Man)3 (Asn)1; DS 3; (GlcNAc)5 (Man)3 (Asn)1; (GlcNAc)5 (Man)3 (Asn)1; (GlcNAc)6 (Man)3 (Asn)1; (GlcNAc)7 (Man)3 (Asn)1; (Glc)2 (GlcNAc)2 (Man)9 (Asn)1; (GlcNAc)2 (Man)4 (PP-Dol)1; (GlcNAc)2 (Man)6 (PP-Dol)1; (GlcNAc)2 (Man)7 (PP-Dol)1; (GlcNAc)2 (Man)8 (PP-Dol)1; (Glc)1 (GlcNAc)2 (Man)9 (PP-Dol)1; (Glc)2 (GlcNAc)2 (Man)9 (PP-Dol)1; (GlcNAc)2 (Man)8 (Asn)1

## Modules complete in this genome
- N-glycan precursor biosynthesis (M00055)
- N-glycosylation by oligosaccharyltransferase (M00072)
- N-glycan precursor trimming (M00073)
- N-glycan biosynthesis, complex type (M00075)

## Related pathways
- Fructose and mannose metabolism; Other glycan degradation; Various types of N-glycan biosynthesis; Mannose type O-glycan biosynthesis; Amino sugar and nucleotide sugar metabolism; Glycosaminoglycan biosynthesis - keratan sulfate; Glycosylphosphatidylinositol (GPI)-anchor biosynthesis; Terpenoid backbone biosynthesis
